One subsystem of AGORA2 Prevotella bryantii B14, a genome-scale metabolic model of Prevotella bryantii B14, version 2.01: 8 reactions and 11 genes.
Reactions are grouped by the subsystem they have in other AGORA2 strains.

1. Acetoacetyl Coenzyme A:Acetate Coa-Transferase, EC 6.2.1.16
   Acetoacetate + ATP + CoA → Acetoacetyl-CoA + AMP + Diphosphate  (cytoplasm)
   Genes: g.3220.peg.1589 or g.3220.peg.1897 or g.3220.peg.2200 or g.3220.peg.656 or g.3220.peg.1595
   Rhea 16120; KEGG R01357; MetaNetX MNXR95136

2. 2-Methylisocitrate Dehydratase, EC 4.2.1.99
   (Z)-but-2-ene-1,2,3-tricarboxylate + H2O ⇌ (2S,3R)-3-hydroxybutane-1,2,3-tricarboxylate  (cytoplasm)
   Genes: g.3220.peg.1726
   MetaNetX MNXR3548

3. 3-Oxopropanoate:NADP+ oxidoreductase (decarboxylating, CoA-acetylating)
   CoA + 3-oxopropanoate + NADP+ ⇌ H+ + Malonyl-CoA + NADPH  (cytoplasm)
   Genes: g.3220.peg.1880
   MetaNetX MNXR8994

4. Malonyl CoA pyruvate carboxytransferase
   Malonyl-CoA + Pyruvate ⇌ Acetyl-CoA + Oxaloacetate  (cytoplasm)
   Genes: g.3220.peg.482
   MetaNetX MNXR14578

5. S 2 Methyl 3 oxopropanoyl CoA pyruvate carboxyltransferase
   (S)-methylmalonyl-CoA(5-) + Pyruvate ⇌ Oxaloacetate + Propanoyl-CoA  (cytoplasm)
   Genes: g.3220.peg.482
   MetaNetX MNXR84576

6. Phosphate acetyltransferase, EC 2.3.1.8
   phosphate + Propanoyl-CoA → CoA + Propanoyl phosphate  (cytoplasm)
   Genes: g.3220.peg.2465
   MetaNetX MNXR4501

7. Propionate kinase, EC 2.7.2.1
   ADP + Propanoyl phosphate ⇌ ATP + Propionate  (cytoplasm)
   Genes: g.3220.peg.2784
   MetaNetX MNXR4375

8. 2-Oxobutanoate formate lyase, EC 2.3.1.54
   2-Oxobutanoate + CoA → Formate + Propanoyl-CoA  (cytoplasm)
   Genes: g.3220.peg.1239
   MetaNetX MNXR3938

Subsystem: Propanoate metabolism